Organism: Solanum lycopersicum
Source: MapMan bin assignment (PLAZA 5.0)

Genes assigned to this bin (1):
- LOC101260586 (protein disulfide-isomerase SCO2)

MapMan bin: Protein modification > cysteine disulfide formation > chloroplast > protein disulfide isomerase (SCO2/CYO1)
Identifier: 18.12.2.3
Parent bin: Protein modification > cysteine disulfide formation > chloroplast
